Organism: Pantoea deleyi. Proteins placed by automatic annotation (unreviewed entries).

Sub-pathway: L-tryptophan from chorismate
Step 1 of 5: anthranilate synthase (EC 4.1.3.27). Genes: FJW01_16115 (A0A506Q0F1)
  chorismate + L-glutamine = anthranilate + pyruvate + L-glutamate + H(+) [RHEA:21732]
Step 2 of 5: anthranilate phosphoribosyltransferase (EC 2.4.2.18). Genes: trpD (FJW01_16125, A0A506Q0J2)
  N-(5-phospho-beta-D-ribosyl)anthranilate + diphosphate = 5-phospho-alpha-D-ribose 1-diphosphate + anthranilate [RHEA:11768]
Step 4 of 5: indole-3-glycerol-phosphate synthase (EC 4.1.1.48); phosphoribosylanthranilate isomerase (EC 5.3.1.24). Genes: trpCF (FJW01_16130, A0A506Q3K8)
  1-(2-carboxyphenylamino)-1-deoxy-D-ribulose 5-phosphate + H(+) = (1S,2R)-1-C-(indol-3-yl)glycerol 3-phosphate + CO2 + H2O [RHEA:23476]
  N-(5-phospho-beta-D-ribosyl)anthranilate = 1-(2-carboxyphenylamino)-1-deoxy-D-ribulose 5-phosphate [RHEA:21540]
Step 5 of 5: tryptophan synthase (EC 4.2.1.20). Genes: trpB (FJW01_16135, A0A506PZD7), trpA (FJW01_16140, A0A506Q093)
  (1S,2R)-1-C-(indol-3-yl)glycerol 3-phosphate + L-serine = D-glyceraldehyde 3-phosphate + L-tryptophan + H2O [RHEA:10532]

Pathway: L-tryptophan biosynthesis (amino-acid biosynthesis) in Pantoea deleyi.
